L-serine biosynthesis in Arundinibacter roseus

Class: Amino-acid biosynthesis. Proteins placed by automatic annotation (unreviewed entries).

Sub-pathway: L-serine from 3-phospho-D-glycerate
Step 1 of 3: phosphoglycerate dehydrogenase (EC 1.1.1.95); 2-oxoglutarate reductase (EC 1.1.1.399). Genes: EZE20_14355 (A0A4R4KCU2)
  (2R)-3-phosphoglycerate + NAD(+) = 3-phosphooxypyruvate + NADH + H(+) [RHEA:12641]
  (R)-2-hydroxyglutarate + NAD(+) = 2-oxoglutarate + NADH + H(+) [RHEA:49612]
Step 2 of 3: phosphoserine transaminase (EC 2.6.1.52). Genes: EZE20_14360 (A0A4R4K900)
  O-phospho-L-serine + 2-oxoglutarate = 3-phosphooxypyruvate + L-glutamate [RHEA:14329]
  4-(phosphooxy)-L-threonine + 2-oxoglutarate = (R)-3-hydroxy-2-oxo-4-phosphooxybutanoate + L-glutamate [RHEA:16573]
